# Protein translocation > nucleus > nucleocytoplasmic transport > cargo receptor activities

Organism: Erigeron canadensis
Source: MapMan bin assignment (PLAZA 5.0)

Protein translocation > nucleus > nucleocytoplasmic transport > cargo receptor activities > import karyopherin (IMPA) (6):
- ECA234G4091
- ECA233G2010
- ECA233G0779
- ECA248G0750
- ECA246G3481
- ECA234G0890

Protein translocation > nucleus > nucleocytoplasmic transport > cargo receptor activities > export karyopherin (XPO2) (2):
ECA236G0047, ECA240G0654

Protein translocation > nucleus > nucleocytoplasmic transport > cargo receptor activities > export karyopherin (XPO3/XPOT) (1):
- ECA232G2029

Protein translocation > nucleus > nucleocytoplasmic transport > cargo receptor activities > transport karyopherin (XPO4) (1):
ECA238G1533

Protein translocation > nucleus > nucleocytoplasmic transport > cargo receptor activities > transport karyopherin (XPO5) (1):
ECA238G0831

Protein translocation > nucleus > nucleocytoplasmic transport > cargo receptor activities > export karyopherin (XPO7) (1):
- ECA248G1206

Protein translocation > nucleus > nucleocytoplasmic transport > cargo receptor activities > transport karyopherin (TNPO3) (2):
ECA246G3450, ECA232G1058

Protein translocation > nucleus > nucleocytoplasmic transport > cargo receptor activities > transport karyopherin (PLANTKAP) (1):
- ECA233G2380

Protein translocation > nucleus > nucleocytoplasmic transport > cargo receptor activities > import karyopherin (IMB1) (3):
- ECA236G2808
- ECA233G3887
- ECA233G4864

Protein translocation > nucleus > nucleocytoplasmic transport > cargo receptor activities > import karyopherin (IMB2) (1):
ECA196G0013

Protein translocation > nucleus > nucleocytoplasmic transport > cargo receptor activities > import karyopherin (IMB3) (2):
- ECA233G1721
- ECA238G0011

Protein translocation > nucleus > nucleocytoplasmic transport > cargo receptor activities > import karyopherin (IMB4) (2):
ECA236G1359 ECA240G4115

Protein translocation > nucleus > nucleocytoplasmic transport > cargo receptor activities > import karyopherin (IMB5) (1):
ECA246G0060

Protein translocation > nucleus > nucleocytoplasmic transport > cargo receptor activities > import karyopherin (KA120) (1):
- ECA236G1680

Protein translocation > nucleus > nucleocytoplasmic transport > cargo receptor activities > import karyopherin (SAD2/EMA1) (3):
- ECA233G2610
- ECA234G1297
- ECA246G5341

Protein translocation > nucleus > nucleocytoplasmic transport > cargo receptor activities > export karyopherin (XPO1) (2):
- ECA233G0696
- ECA232G3006

Identifier: 23.5.1.2
Parent bin: Protein translocation > nucleus > nucleocytoplasmic transport
Child terms with annotated genes: Protein translocation > nucleus > nucleocytoplasmic transport > cargo receptor activities > import karyopherin (IMPA) (6); Protein translocation > nucleus > nucleocytoplasmic transport > cargo receptor activities > export karyopherin (XPO2) (2); Protein translocation > nucleus > nucleocytoplasmic transport > cargo receptor activities > export karyopherin (XPO3/XPOT) (1); Protein translocation > nucleus > nucleocytoplasmic transport > cargo receptor activities > transport karyopherin (XPO4) (1); Protein translocation > nucleus > nucleocytoplasmic transport > cargo receptor activities > transport karyopherin (XPO5) (1); Protein translocation > nucleus > nucleocytoplasmic transport > cargo receptor activities > export karyopherin (XPO7) (1); Protein translocation > nucleus > nucleocytoplasmic transport > cargo receptor activities > transport karyopherin (TNPO3) (2); Protein translocation > nucleus > nucleocytoplasmic transport > cargo receptor activities > transport karyopherin (PLANTKAP) (1); Protein translocation > nucleus > nucleocytoplasmic transport > cargo receptor activities > import karyopherin (IMB1) (3); Protein translocation > nucleus > nucleocytoplasmic transport > cargo receptor activities > import karyopherin (IMB2) (1); Protein translocation > nucleus > nucleocytoplasmic transport > cargo receptor activities > import karyopherin (IMB3) (2); Protein translocation > nucleus > nucleocytoplasmic transport > cargo receptor activities > import karyopherin (IMB4) (2); Protein translocation > nucleus > nucleocytoplasmic transport > cargo receptor activities > import karyopherin (IMB5) (1); Protein translocation > nucleus > nucleocytoplasmic transport > cargo receptor activities > import karyopherin (KA120) (1); Protein translocation > nucleus > nucleocytoplasmic transport > cargo receptor activities > import karyopherin (SAD2/EMA1) (3); Protein translocation > nucleus > nucleocytoplasmic transport > cargo receptor activities > export karyopherin (XPO1) (2)
